CDP-diacylglycerol biosynthesis in Phytohabitans suffuscus

Class: Phospholipid metabolism. Proteins placed by automatic annotation (unreviewed entries).

Sub-pathway: CDP-diacylglycerol from sn-glycerol 3-phosphate
Step 3 of 3: phosphatidate cytidylyltransferase (EC 2.7.7.41). Genes: Psuf_049400 (A0A6F8YND4)
  a 1,2-diacyl-sn-glycero-3-phosphate + CTP + H(+) = a CDP-1,2-diacyl-sn-glycerol + diphosphate [RHEA:16229]
